L-valine biosynthesis in Planctopirus ephydatiae

Class: Amino-acid biosynthesis. Proteins placed by automatic annotation (unreviewed entries).

Sub-pathway: L-valine from pyruvate
Step 1 of 4: acetolactate synthase (EC 2.2.1.6). Genes: ilvH (Spb1_18530, A0A518GMQ5), ilvB1 (Spb1_21060, A0A518GNI1)
  2 pyruvate + H(+) = (2S)-2-acetolactate + CO2 [RHEA:25249]
Step 2 of 4: ketol-acid reductoisomerase (NADP(+)) (EC 1.1.1.86); ketol-acid reductoisomerase [NAD(P)(+)] (EC 1.1.1.383). Genes: ilvC (Spb1_18540, A0A518GN02)
  (2R)-2,3-dihydroxy-3-methylbutanoate + NADP(+) = (2S)-2-acetolactate + NADPH + H(+) [RHEA:22068]
  (2R,3R)-2,3-dihydroxy-3-methylpentanoate + NADP(+) = (S)-2-ethyl-2-hydroxy-3-oxobutanoate + NADPH + H(+) [RHEA:13493]
Step 3 of 4: dihydroxy-acid dehydratase (EC 4.2.1.9). Genes: ilvD (Spb1_39640, A0A518GTV9)
  (2R,3R)-2,3-dihydroxy-3-methylpentanoate = (S)-3-methyl-2-oxopentanoate + H2O [RHEA:27694]
  (2R)-2,3-dihydroxy-3-methylbutanoate = 3-methyl-2-oxobutanoate + H2O [RHEA:24809]
Step 4 of 4: branched-chain-amino-acid transaminase (EC 2.6.1.42). Genes: ilvE_1 (Spb1_01580, A0A518GI78)
  L-isoleucine + 2-oxoglutarate = (S)-3-methyl-2-oxopentanoate + L-glutamate [RHEA:24801]
  L-leucine + 2-oxoglutarate = 4-methyl-2-oxopentanoate + L-glutamate [RHEA:18321]
  L-valine + 2-oxoglutarate = 3-methyl-2-oxobutanoate + L-glutamate [RHEA:24813]
